2714355.3 (emmamglass/ProbioticsAndWomensHealth): Glycerophospholipid metabolism
Organism: Vescimonas coprocola
14 reactions and 17 genes.
The model file names no subsystems; reactions are grouped by the subsystem or pathway that their identifiers have in BiGG, VMH, KEGG or MetaCyc, so a group may be only a fragment of its pathway.
The model names genes by KEGG entries, such as trm:JO41_00890. These are probably homologs, not this organism's own genes.

1. cardiolipin synthase (rxn07267_c), EC 2.7.8.-
   2 Phosphatidylglycerol ⇌ Glycerol + Cardiolipin  (cytosol)
   Genes: trm:JO41_00890 or dor:Desor_2806 or rus:RBI_I00325 or xph:XppCFBP6546_13635 or anr:Ana3638_18280 or obj:EIO64_02990

2. Cdp-Diacylglycerol:Phosphatidylglycerol 3-Phosphatidyltransferase (rxn06081_c), EC 2.7.8.-
   CDP-diacylglycerol + Phosphatidylglycerol ⇌ Cardiolipin + CMP + H+  (cytosol)
   Genes: hsd:SD1D_0698

3. CTP:phosphatidate cytidyltransferase (rxn06043_c), EC 2.7.7.41
   CTP + 1,2-diacyl-sn-glycerol 3-phosphate ⇌ PPi + CDP-diacylglycerol  (cytosol)
   Genes: ova:OBV_19410 or css:Cst_c00810

4. CDPdiacylglycerol:sn-glycerol-3-phosphate 3-phosphatidyltransferase (rxn06045_c), EC 2.7.8.5
   Glycerol-3-phosphate + CDP-diacylglycerol ⇌ CMP + Phosphatidylglycerophosphate + H+  (cytosol)
   Genes: ibu:IB211_02264c

5. Glycerophosphodiester phosphodiesterase (Glycerophosphoethanolamine) (rxn29959_c), EC 3.1.4.2, 3.1.4.46
   Glycerophosphoethanolamine + H2O → Aminoethanol + H+ + Glycerol-3-phosphate  (cytosol)
   Genes: phy:AJ81_07335 or thef:E1B22_10610 or bcf:bcf_13095

6. 1.1.1.8-RXN (rxn37873_c), EC 1.1.1.94
   NAD + Glycerol-3-phosphate ⇌ Glycerone-phosphate + NADH + H+  (cytosol)
   Genes: obj:EIO64_00950

7. Glycerol-3-Phosphate Dehydrogenase (Nad(P)+)-(Nadp) (rxn31786_c), EC 1.1.1.94
   NADP + Glycerol-3-phosphate ⇌ NADPH + H+ + Glycerone-phosphate  (cytosol)
   Genes: obj:EIO64_00950

8. RXN-6841 (rxn28327_c), EC 1.1.5.3, 1.1.99.5
   FAD + Glycerol-3-phosphate ⇌ Glycerone-phosphate + FADH2  (cytosol)
   Genes: rim:ROI_40540

9. CTP:sn-glycerol-3-phosphate cytidylyltransferase (rxn00621_c), EC 2.7.7.39
   CTP + Glycerol-3-phosphate ⇌ PPi + CDPglycerol  (cytosol)

10. Sn-Glycero-3-Phosphocholine Glycerophosphohydrolase (rxn33398_c), EC 3.1.4.2, 3.1.4.46
   Glycerophosphocholine + H2O → Choline + H+ + Glycerol-3-phosphate  (cytosol)
   Genes: phy:AJ81_07335 or thef:E1B22_10610 or bcf:bcf_13095

11. Phsophatidyl-L-serine carboxy-lyase (rxn06090_c), EC 4.1.1.65
   ps_BS + H+ ⇌ Phosphatidylethanolamine + CO2  (cytosol)
   Genes: lkm:EFP84_03570

12. S-Adenosyl-L-methionine:phosphatidylethanolamine N-methyltransferase (rxn06091_c), EC 2.1.1.17
   S-Adenosyl-L-methionine + Phosphatidylethanolamine ⇌ Phosphatidyl-N-methylethanolamine + S-Adenosyl-homocysteine + H+  (cytosol)
   Genes: dhd:Dhaf_1589

13. S-Adenosyl-L-Methionine:Phosphatidyl-N-Dimethylethanolamine N-Methyltransferase (rxn32753_c), EC 2.1.1.71
   Phosphatidyl-N-dimethylethanolamine + S-Adenosyl-L-methionine ⇌ Lecithin + S-Adenosyl-homocysteine + H+  (cytosol)
   Genes: dhd:Dhaf_1589

14. Phosphatidyl-N-Methylethanolamine N-Methyltransferase (rxn33063_c), EC 2.1.1.71
   S-Adenosyl-L-methionine + Phosphatidyl-N-methylethanolamine ⇌ S-Adenosyl-homocysteine + H+ + Phosphatidyl-N-dimethylethanolamine  (cytosol)
   Genes: dhd:Dhaf_1589

Genes: trm:JO41_00890, dor:Desor_2806, rus:RBI_I00325, xph:XppCFBP6546_13635, anr:Ana3638_18280, obj:EIO64_02990, ibu:IB211_02264c, ova:OBV_19410, css:Cst_c00810, phy:AJ81_07335, thef:E1B22_10610, bcf:bcf_13095, obj:EIO64_00950, hsd:SD1D_0698, lkm:EFP84_03570, dhd:Dhaf_1589, rim:ROI_40540